Organism: Triticum turgidum
Source: MapMan bin assignment (PLAZA 5.0)

Genes assigned to this bin (3):
- TRITD3Av1G274160
- TRITD3Bv1G269510
- TRITD5Bv1G193770

MapMan bin: RNA processing > organelle machinery > RNA modification > C-to-U RNA editing > PPR-type RNA editing factor activities > RNA editing factor (OTP72)
Identifier: 16.11.3.3.4.26
Parent bin: RNA processing > organelle machinery > RNA modification > C-to-U RNA editing > PPR-type RNA editing factor activities
